Organism: Desulfohalobium retbaense DSM 5692, genome GCF_000024325.1 (Thermodesulfobacteriota); 15 of 27 orthologous groups of one pathway present.

- FimT, Type IV pilus assembly protein FimT or FimU (COG4970): DRET_RS13955 (WP_167317803.1, 154 aa)
- GspE, Type II secretion system/type IV pilus assembly ATPase GspE/PulE/PilB (COG2804): DRET_RS05530 (WP_015751542.1, 571 aa), DRET_RS08260 (WP_015752086.1, 785 aa), DRET_RS09965 (WP_244147908.1, 552 aa), DRET_RS11415 (WP_015752703.1, 599 aa)
- GspF, Type II secretion system/type IV pilus membrane platform protein GspF/PulF/PilC (COG1459): DRET_RS05535 (WP_015751543.1, 401 aa), DRET_RS09970 (WP_015752424.1, 407 aa)
- GspL, Type II secretion system/type IV pilus alignment protein GspL/PulL/PilM (COG4972): DRET_RS09940 (WP_015752418.1, 621 aa), DRET_RS11025 (WP_083777236.1, 352 aa)
- GspM, Type II secretion system/type IV pilus alignment protein GspM/PulM/PilN (COG3166): DRET_RS13130 (WP_015752627.1, 191 aa)
- GspO, Type II secretion system/type IV prepilin peptidase GspO/PulO/PilD (COG1989): DRET_RS12055 (WP_015752825.1, 257 aa)
- GspO, Type II secretion system/type IV prepilin peptidase GspO/PulO/PilD (COG2165): DRET_RS09980 (WP_015752427.1, 118 aa)
- ComE, Type II secretion system/DNA uptake membrane channel ComE/HofQ (COG4796): DRET_RS09955 (WP_015752421.1, 499 aa), DRET_RS13120 (WP_052293303.1, 710 aa)
- PilO, Type II secretion system/type IV pilus alignment protein PilO (COG3167): DRET_RS11015 (WP_015752626.1, 205 aa)
- FimV, Type IV pilus assembly protein FimV (COG3170): DRET_RS09410 (WP_015752308.1, 560 aa)
- PilF, Type IV pilus assembly pilotin PilF, contains TPR repeats (COG3063): DRET_RS01210 (WP_015750704.1, 208 aa), DRET_RS10955 (WP_015752613.1, 801 aa), DRET_RS11245 (WP_015752671.1, 252 aa)
- PilT, Type IV pilus retraction ATPase PilT/PilU (COG2805): DRET_RS09565 (WP_015752343.1, 393 aa), DRET_RS09570 (WP_015752344.1, 360 aa)
- PilV, Type IV pilus minor pilin/pseudopilin PilV (COG4967): DRET_RS08455 (WP_015752124.1, 138 aa)
- PilW, Type IV pilus minor pilin/pseudopilin PilW (COG4966): DRET_RS08460 (WP_015752125.1, 299 aa)
- PilY1, Type IV pilus tip-associated adhesin PilY1 (COG3419): DRET_RS08440 (WP_015752121.1, 1296 aa)
Not found in this genome: EpsS (COG6003), GspC (COG3031), GspD (COG1450), GspN (COG6001), GspS (COG6002), PulJ (COG4795), PilA (COG4969), PilE (COG4968), PilJ (COG6004), PilX (COG4726), PilX2 (COG6006), PilY2 (COG6005)

Pathway or system: Type II secretion/Type IV pili.
